MapMan bin: Photosynthesis > photophosphorylation > photosystem II > photosynthetic acclimation > acclimation factor activities > light-responsive regulatory protein (SEP)
Species: Elaeis guineensis
Database: MapMan bin assignment (PLAZA 5.0)
Identifier: 1.1.1.5.5.3
Parent bin: Photosynthesis > photophosphorylation > photosystem II > photosynthetic acclimation > acclimation factor activities

Genes assigned to this bin (4):
p5.00_sc00042_p0033 p5.00_sc00069_p0164 p5.00_sc00036_p0081 p5.00_sc00035_p0015
